A KEGG organism pathway
Organism: Francisella uliginis (Prokaryotes > Bacteria > other Gammaproteobacteria > Francisella)
Derived from the reference map by orthology, which does not show that the pathway is active here.

## Reactions
  Propanoyl-CoA <=> Propionyladenylate. Propionyladenylate + CoA <=> AMP + Propanoyl-CoA (R00926, EC 6.2.1.1). Catalysed by acetyl-CoA synthetase: F7310_04570.
  Propionyladenylate <=> Propanoate. ATP + Propanoate <=> Diphosphate + Propionyladenylate (R01354, EC 6.2.1.1). Catalysed by acetyl-CoA synthetase: F7310_04570.
  Propanoyl phosphate <=> Propanoyl-CoA. Propanoyl-CoA + Orthophosphate <=> Propanoyl phosphate + CoA (R00921, EC 2.3.1.8). Catalysed by phosphate acetyltransferase: F7310_00625.
  Enzyme N6-(dihydrolipoyl)lysine => Enzyme N6-(lipoyl)lysine. Enzyme N6-(dihydrolipoyl)lysine + NAD+ <=> Enzyme N6-(lipoyl)lysine + NADH + H+ (R07618, EC 1.8.1.4). Catalysed by dihydrolipoyl dehydrogenase: F7310_08305.
  Propanoate <=> Propanoyl phosphate. ATP + Propanoate <=> ADP + Propanoyl phosphate (R01353, EC 2.7.2.1). Catalysed by acetate kinase: F7310_00620.
  Acetyl-CoA => Malonyl-CoA. ATP + Acetyl-CoA + HCO3- <=> ADP + Orthophosphate + Malonyl-CoA (R00742, EC 6.4.1.2). Catalysed by acetyl-CoA carboxylase, biotin carboxylase subunit: F7310_02970; acetyl-CoA carboxylase carboxyl transferase subunit alpha: F7310_08505; acetyl-CoA carboxylase carboxyl transferase subunit beta: F7310_01480; acetyl-CoA carboxylase biotin carboxyl carrier protein: F7310_02975.
  Succinate <=> Succinyl-CoA. ATP + Succinate + CoA <=> ADP + Orthophosphate + Succinyl-CoA (R00405, EC 6.2.1.5). Catalysed by succinyl-CoA synthetase alpha subunit: F7310_03135; succinyl-CoA synthetase beta subunit: F7310_03140.

This pathway is Propanoate metabolism - Francisella uliginis.
KEGG pathway frx00640
Class: Metabolism > Carbohydrate metabolism
